Clusters of the STRING functional association network
Organism: Piscirickettsia salmonis

Small Multidrug Resistance protein, and DDE transposase sub-family: AMA42632.1, AMA42633.1, AMA42634.1, AMA42927.1, sugE
Mixed, incl. Cilium, and Methyltransferase: fliT, AMA41924.1, AMA41925.1, AMA41926.1, AMA41927.1
Mixed, incl. Outer membrane, and Transposition, DNA-mediated: egtB, AMA41518.1, AMA41536.1, AMA41537.1, AMA41538.1, AMA41615.1, AMA41616.1, AMA41617.1, AMA41618.1, AWJ11_04095, AMA41760.1, AMA41761.1, AMA41762.1, AMA41892.1, AMA41893.1, AMA41894.1, AWJ11_06310, AWJ11_07165, AMA42170.1, AMA42171.1, AMA42172.1, AMA42173.1, AMA42301.1, AMA42302.1, AMA42303.1, AMA42330.1, AMA42336.1, AWJ11_08645, AMA42421.1, AMA42563.1, AMA42564.1, AMA42565.1, AMA42566.1, AMA42567.1, AMA42608.1, AMA42609.1, AMA42610.1, AMA42635.1, AMA42636.1, AMA42637.1, AMA43817.1, AMA42779.1, AMA42780.1, AMA42781.1, AMA42782.1, AMA42783.1, AMA42784.1, AWJ11_10885, AMA42814.1, fecR, AMA42819.1, AMA42820.1, AMA43822.1, AWJ11_12890, AMA43528.1, AMA43529.1, AMA43530.1
Mixed, incl. Outer membrane, and Transposition, DNA-mediated: egtB, AMA41518.1, AMA41536.1, AMA41537.1, AMA41538.1, AMA41615.1, AMA41616.1, AMA41617.1, AMA41618.1, AWJ11_04095, AMA41760.1, AMA41761.1, AMA41762.1, AMA41892.1, AMA41893.1, AMA41894.1, AWJ11_06310, AWJ11_07165, AMA42170.1, AMA42171.1, AMA42172.1, AMA42173.1, AMA42301.1, AMA42302.1, AMA42303.1, AMA42330.1, AMA42336.1, AWJ11_08645, AMA42421.1, AMA42608.1, AMA42609.1, AMA42610.1, AMA42635.1, AMA42636.1, AMA42637.1, AMA43817.1, AMA42779.1, AMA42780.1, AMA42781.1, AMA42782.1, AMA42783.1, AMA42784.1, AWJ11_10885, AMA42814.1, fecR, AMA42819.1, AMA42820.1, AMA43822.1, AWJ11_12890, AMA43528.1, AMA43529.1, AMA43530.1
Mixed, incl. Outer membrane, and Transposase: egtB, AMA41518.1, AMA41536.1, AMA41537.1, AMA41538.1, AWJ11_04095, AMA41760.1, AMA41761.1, AMA41762.1, AMA41892.1, AMA41893.1, AMA41894.1, AWJ11_06310, AWJ11_07165, AMA42170.1, AMA42171.1, AMA42172.1, AMA42173.1, AMA42330.1, AMA42336.1, AWJ11_08645, AMA42421.1, AMA42608.1, AMA42609.1, AMA42610.1, AMA42635.1, AMA42636.1, AMA42637.1, AMA43817.1, AMA42779.1, AMA42780.1, AMA42781.1, AMA42782.1, AMA42783.1, AMA42784.1, AWJ11_10885, AMA42814.1, fecR, AMA42819.1, AMA42820.1, AMA43822.1, AWJ11_12890, AMA43528.1, AMA43529.1, AMA43530.1
Mixed, incl. Outer membrane, and Transposase: egtB, AMA41518.1, AWJ11_04095, AMA41892.1, AMA41893.1, AMA41894.1, AWJ11_06310, AWJ11_07165, AMA42170.1, AMA42171.1, AMA42172.1, AMA42173.1, AMA42330.1, AMA42336.1, AWJ11_08645, AMA42421.1, AMA42608.1, AMA42609.1, AMA42610.1, AMA42635.1, AMA42636.1, AMA42637.1, AMA43817.1, AMA42779.1, AMA42780.1, AMA42781.1, AMA42782.1, AMA42783.1, AMA42784.1, AWJ11_10885, AMA42814.1, fecR, AMA42819.1, AMA42820.1, AMA43822.1, AWJ11_12890, AMA43528.1, AMA43529.1, AMA43530.1
Mixed, incl. Outer membrane, and Transposase: egtB, AMA41518.1, AWJ11_04095, AWJ11_06310, AWJ11_07165, AMA42170.1, AMA42171.1, AMA42172.1, AMA42173.1, AMA42330.1, AMA42336.1, AWJ11_08645, AMA42421.1, AMA42635.1, AMA42636.1, AMA42637.1, AMA43817.1, AMA42779.1, AMA42780.1, AMA42781.1, AMA42782.1, AMA42783.1, AMA42784.1, AWJ11_10885, AMA42814.1, fecR, AMA42819.1, AMA42820.1, AMA43822.1, AWJ11_12890, AMA43528.1, AMA43529.1, AMA43530.1
Mixed, incl. Outer membrane, and Sulfatase-modifying factor enzyme 1: egtB, AMA41518.1, AWJ11_04095, AWJ11_06310, AWJ11_07165, AMA42170.1, AMA42171.1, AMA42172.1, AMA42173.1, AMA42330.1, AMA42336.1, AWJ11_08645, AMA42421.1, AMA43817.1, AMA42779.1, AMA42780.1, AMA42781.1, AMA42782.1, AMA42783.1, AMA42784.1, AWJ11_10885, AMA42814.1, fecR, AMA42819.1, AMA42820.1, AMA43822.1, AWJ11_12890
Mixed, incl. Sulfatase-modifying factor enzyme 1, and Peptidase complex: egtB, AMA41518.1, AMA43817.1, AMA42779.1, AMA42780.1, AMA42781.1, AMA42782.1, AMA42783.1, AMA42784.1, fecR, AMA42819.1, AMA42820.1, AMA43822.1
Mixed, incl. Siderophore metabolic process, and Outer membrane: AMA43817.1, AMA42779.1, AMA42780.1, AMA42781.1, AMA42782.1, AMA42783.1, AMA42784.1
Mixed, incl. Peptidyl-glutamine methylation, and RF-1 domain: trmB, prmB, prmC, prfA, pth, ychF
Mixed, incl. Sulfatase-modifying factor enzyme 1, and Peptidase complex: egtB, AMA41518.1, fecR, AMA42819.1, AMA42820.1, AMA43822.1
Outer membrane, and Transposase: AWJ11_04095, AWJ11_06310, AWJ11_07165, AMA42170.1, AMA42171.1, AMA42172.1, AMA42173.1, AMA42330.1, AMA42336.1, AWJ11_08645, AMA42421.1
Transposase, and Outer membrane: AWJ11_07165, AMA42170.1, AMA42171.1, AMA42172.1, AMA42173.1
Mixed, incl. Outer membrane, and DDE transposase sub-family: AMA42563.1, AMA42564.1, AMA42565.1, AMA42566.1, AMA42567.1
Mixed, incl. Homeodomain-like domain, and Transposase DDE domain: AWJ11_07330, AMA42198.1, AMA42199.1, AMA42204.1, AMA42205.1, AWJ11_10300, AMA42987.1, AMA42988.1, AMA42989.1, AMA42990.1, AMA43227.1
Mixed, incl. Homeodomain-like domain, and DDE transposase retroviral integrase sub-family: AWJ11_10300, AMA42987.1, AMA42988.1, AMA42989.1, AMA42990.1, AMA43227.1
Mixed, incl. Transposase DDE domain, and Homeodomain-like domain: AWJ11_07330, AMA42198.1, AMA42199.1, AMA42204.1, AMA42205.1
Mixed, incl. DDE transposase retroviral integrase sub-family, and DDE transposase retroviral integrase sub-family: AMA41013.1, AWJ11_03105, AWJ11_04280, AMA43744.1, AMA41683.1, AMA41684.1, AWJ11_04530, AWJ11_05470, AMA41904.1, AMA41905.1, AMA41906.1, AMA41907.1, AWJ11_05935, AMA41967.1, AMA41985.1, AMA41987.1, AMA41988.1, AMA41989.1, AMA41990.1, AMA41991.1, AMA41992.1, AWJ11_07140, AMA42270.1, AMA42271.1, AMA42272.1, AMA42274.1, AWJ11_08005, AMA42316.1, AMA43789.1, AWJ11_08660, AWJ11_11140, AWJ11_12540, AMA43635.1, AMA43636.1, AMA43637.1, AMA43638.1, AMA43639.1
Mixed, incl. DDE transposase retroviral integrase sub-family, and DDE transposase retroviral integrase sub-family: AMA41013.1, AMA41683.1, AWJ11_05935, AMA41967.1, AMA41985.1, AMA41987.1, AMA41988.1, AMA41989.1, AMA41990.1, AMA41991.1, AMA41992.1, AWJ11_07140, AWJ11_08005, AWJ11_11140, AMA43635.1, AMA43636.1, AMA43637.1, AMA43638.1, AMA43639.1
Mixed, incl. DDE transposase retroviral integrase sub-family, and Protein of unknown function (DUF2975): AMA41013.1, AMA41683.1, AMA41985.1, AMA41987.1, AMA41988.1, AMA41989.1, AMA41990.1, AMA41991.1, AMA41992.1, AWJ11_07140, AWJ11_08005, AWJ11_11140, AMA43638.1
Mixed, incl. DDE transposase retroviral integrase sub-family, and DDE transposase retroviral integrase sub-family: AMA41013.1, AMA41683.1, AMA41991.1, AMA41992.1, AWJ11_07140, AWJ11_08005, AMA43638.1
Mixed, incl. Protein of unknown function (DUF2975), and Sodium:neurotransmitter symporter family: AMA41985.1, AMA41987.1, AMA41988.1, AMA41989.1, AMA41990.1
Mixed, incl. DDE transposase retroviral integrase sub-family, and DDE transposase retroviral integrase sub-family: AWJ11_03105, AWJ11_04530, AWJ11_05470, AMA42270.1, AMA42271.1, AMA42272.1, AMA42274.1, AMA43789.1, AWJ11_08660, AWJ11_12540
mRNA metabolic process, and RNA helicase activity: rppH, AMA41632.1, rhlE, deaD, hrpA, AMA42597.1, AMA43088.1, pcnB, pnp, nnrD
DDE transposase retroviral integrase sub-family, and DDE transposase retroviral integrase sub-family: AWJ11_03105, AWJ11_04530, AMA42271.1, AWJ11_08660, AWJ11_12540
mRNA metabolic process, and Carbohydrate kinase: rppH, deaD, pcnB, pnp, nnrD
Mixed, incl. HTH-like domain, and DDE transposase sub-family: AMA41333.1, AWJ11_02315, AMA41719.1, AMA41753.1, AMA41754.1, AMA41944.1, AMA41945.1, AMA41946.1, AWJ11_07210, AMA42176.1, AMA42177.1, AMA42757.1, AMA42758.1, AMA42759.1, AMA42760.1, AMA42761.1, AMA43122.1, AMA43123.1
HTH-like domain, and DDE transposase sub-family: AMA41333.1, AWJ11_02315, AMA41719.1, AMA41753.1, AMA41754.1, AMA41944.1, AMA41945.1, AMA41946.1, AMA42757.1, AMA42758.1, AMA42759.1, AMA42760.1, AMA42761.1
Mixed, incl. Transposase, and HTH-like domain: AMA41719.1, AMA41753.1, AMA41754.1, AMA41944.1, AMA41945.1, AMA41946.1
DDE transposase sub-family, and HTH-like domain: AMA42757.1, AMA42758.1, AMA42759.1, AMA42760.1, AMA42761.1
Mixed, incl. DNA integration, and Helix-turn-helix domain: AMA41418.1, AMA41419.1, AWJ11_04105, AMA41654.1, AWJ11_04665, AMA41747.1, AMA41748.1, AMA41749.1, AMA41750.1, AMA41827.1, AMA41828.1, AMA41993.1, AMA41994.1, AMA41995.1, AMA41996.1, AMA42365.1, AMA42550.1, AMA42551.1, AMA42552.1, AMA42553.1, AMA42614.1, AMA42740.1, sufE-2, AMA42842.1, AMA42843.1, AMA42844.1, AMA42845.1, AMA42846.1, AMA42938.1, AMA43074.1, AMA43075.1, AMA43076.1
Mixed, incl. DNA integration, and Helix-turn-helix domain: AMA41418.1, AMA41419.1, AWJ11_04105, AMA41654.1, AMA41827.1, AMA41828.1, AMA42365.1, AMA42550.1, AMA42551.1, AMA42552.1, AMA42553.1, AMA42614.1, AMA42740.1, sufE-2, AMA42842.1, AMA42843.1, AMA42844.1, AMA42845.1, AMA42846.1, AMA42938.1, AMA43074.1, AMA43075.1, AMA43076.1
Mostly uncharacterized, incl. Helix-turn-helix domain, and Integrase, catalytic core: AMA41418.1, AMA41419.1, AWJ11_04105, AMA41654.1, AMA41827.1, AMA41828.1, AMA42365.1, AMA42614.1, AMA42740.1, sufE-2, AMA42842.1, AMA42843.1, AMA42844.1, AMA42845.1, AMA42846.1, AMA42938.1
Mixed, incl. Helix-turn-helix domain, and Transposase: AMA42365.1, AMA42614.1, AMA42842.1, AMA42843.1, AMA42844.1, AMA42845.1, AMA42846.1, AMA42938.1
RNA helicase activity, and Nucleotide-binding alpha-beta plait domain superfamily: AMA41632.1, rhlE, hrpA, AMA42597.1, AMA43088.1
Mixed, incl. Protein kinase domain, and Transposase: AWJ11_04665, AMA41747.1, AMA41748.1, AMA41749.1, AMA41750.1
Mixed, incl. Lipoprotein, and HTH-like domain: AMA42744.1, AMA42745.1, AMA42746.1, AMA42747.1, AMA42748.1, rocR
Proteolysis, and HTH-like domain: AMA41213.1, AMA41362.1, AMA41363.1, AMA41364.1, AWJ11_02565, AMA41519.1, AMA41520.1, AMA41521.1, AMA41526.1, AMA41646.1, AMA41685.1, AMA41764.1, AMA41765.1, AWJ11_06040, AWJ11_06945, AMA42133.1, AMA43775.1, AMA42134.1, AMA42135.1, AMA42191.1, AMA42192.1, AMA42193.1, AWJ11_07715, AMA42441.1, AMA42442.1, AMA42443.1, AWJ11_08800, AMA43802.1, AMA42447.1, AMA42524.1, AMA42525.1, AWJ11_09285, AMA42540.1, AMA42541.1, AMA42542.1, AMA42575.1, AMA42611.1, AMA42612.1, AMA42675.1, AMA42676.1, AMA42677.1, AMA42678.1, AMA42833.1, AMA42934.1, AMA42935.1, AMA42936.1, AMA42937.1, AMA42993.1, AMA42994.1, AMA42995.1, AMA43000.1, AMA43001.1, AWJ11_13150, AMA43205.1, AMA43869.1, AMA43582.1
Proteolysis, and Transposase, IS4-like: AMA41213.1, AMA41362.1, AMA41363.1, AMA41364.1, AWJ11_02565, AMA41519.1, AMA41520.1, AMA41521.1, AMA41526.1, AMA41646.1, AMA41685.1, AMA41764.1, AMA41765.1, AWJ11_06040, AWJ11_06945, AMA42133.1, AMA43775.1, AMA42134.1, AMA42135.1, AMA42191.1, AMA42192.1, AMA42193.1, AWJ11_07715, AWJ11_08800, AMA43802.1, AMA42447.1, AMA42524.1, AMA42525.1, AWJ11_09285, AMA42540.1, AMA42541.1, AMA42542.1, AMA42575.1, AMA42611.1, AMA42612.1, AMA42833.1, AMA42934.1, AMA42935.1, AMA42936.1, AMA42937.1, AMA42993.1, AMA42994.1, AMA42995.1, AMA43000.1, AMA43001.1, AWJ11_13150, AMA43205.1, AMA43869.1, AMA43582.1
